Organism: Manihot esculenta
Source: MapMan bin assignment (MapMan store resource 540)

Genes assigned to this bin (2):
- LOC110600088 (2-oxoglutarate and iron-dependent oxygenase domain-containing protein CP2)
- LOC110624541 (2-oxoglutarate and iron-dependent oxygenase domain-containing protein CP2)

MapMan bin: Chromatin organisation > post-translational histone modification > histone methylation > lysine methylation > class-I histone methyltransferase activities > PRC2 histone methylation complex > associated protein factors > histone H3 demethylase (ICU11/CP)
Identifier: 12.3.1.1.2.1.2.7
Parent bin: Chromatin organisation > post-translational histone modification > histone methylation > lysine methylation > class-I histone methyltransferase activities > PRC2 histone methylation complex > associated protein factors
